KBase model GCF_000024625.1: Oxidative Phosphorylation
Organism: Methanocaldococcus vulcanius M7
3 reactions and 3 genes.
The model file names no subsystems; reactions are grouped by the subsystem or pathway that their identifiers have in BiGG, VMH, KEGG or MetaCyc, so a group may be only a fragment of its pathway.

- FADH2 + Ubiquinone-8 <-> FAD + H+ + Ubiquinol-8 in the cytosol. succinate dehyrdogenase, encoded by tfrB and tfrA.
- NADH [cytosol] + 3 H+ [cytosol] + Menaquinone 8 [cytosol] -> NAD [cytosol] + 2 H+ [extracellular space] + Menaquinol 8 [cytosol]. NADH dehydrogenase (menaquinone-8 & 2 protons) (EC 1.6.5.3), encoded by METVU_RS00865.
- NADH [cytosol] + 3.8 H+ [cytosol] + 2-Demethylmenaquinone 8 [cytosol] <-> NAD [cytosol] + 2.8 H+ [extracellular space] + 2-Demethylmenaquinol 8 [cytosol]. NADH dehydrogenase (demethylmenaquinone-8 & 2.8 protons) (EC 1.6.5.3), encoded by METVU_RS00865.

Genes: tfrB, tfrA, METVU_RS00865